Glycosaminoglycan degradation - Embiotoca jacksoni (black perch)
KEGG pathway eja00531
Organism: Embiotoca jacksoni (black perch) (Eukaryotes > Animals > Fishes > other Teleostei)
The steps and any description are KEGG's general ones. This genome's genes are matched to them by orthology.
Class: Metabolism > Glycan biosynthesis and metabolism

[Heparan sulfate degradation (module M00078, complete in this genome)]
Step 1: Heparan sulfate <=> (GlcA)2 (GlcN)1 (GlcNAc)1 (LIdoA)1 (S)4. Heparan sulfate + H2O <=> Heparan sulfate + G13034 (R07811, EC 3.2.1.166, 3.2.1.-). Catalysed by heparanase: hpse (138208957); heparanase 2: hpse2 (138194995).
Step 2: (GlcA)2 (GlcN)1 (GlcNAc)1 (LIdoA)1 (S)4 => (GlcA)2 (GlcN)1 (GlcNAc)1 (LIdoA)1 (S)3. G13034 + H2O <=> G13035 + Sulfate (R07812, EC 3.1.6.13). Catalysed by iduronate 2-sulfatase: ids (138211647).
Step 3: (GlcA)2 (GlcN)1 (GlcNAc)1 (LIdoA)1 (S)3 => (GlcA)2 (GlcN)1 (GlcNAc)1 (S)3. G13035 + H2O <=> G13036 + L-Iduronic acid (R07813, EC 3.2.1.76). Catalysed by L-iduronidase: idua (138192004).
Step 4: (GlcA)2 (GlcN)1 (GlcNAc)1 (S)3 => (GlcA)2 (GlcN)1 (GlcNAc)1 (S)2. G13036 + H2O <=> G13037 + Sulfate (R07814, EC 3.10.1.1). Catalysed by N-sulfoglucosamine sulfohydrolase: sgsh (138192401).
Step 5: (GlcA)2 (GlcN)1 (GlcNAc)1 (S)2 => (GlcA)2 (GlcNAc)2 (S)2. Acetyl-CoA + G13037 <=> CoA + G13038 (R07815, EC 2.3.1.78). Catalysed by heparan-alpha-glucosaminide N-acetyltransferase: 138195594, hgsnat (138209676).
Step 6: (GlcA)2 (GlcNAc)2 (S)2 => (GlcA)2 (GlcNAc)1 (S)2. G13038 + H2O <=> G13039 + N-Acetyl-D-glucosamine (R07816, EC 3.2.1.50). Catalysed by alpha-N-acetylglucosaminidase: naglu (138209762).
Step 7: (GlcA)2 (GlcNAc)1 (S)2 => (GlcA)2 (GlcNAc)1 (S)1. Reaction R07817. No gene is listed for this step.
Step 8: (GlcA)2 (GlcNAc)1 (S)1 => (GlcA)1 (GlcNAc)1 (S)1. G13040 + H2O <=> G09660 + D-Glucuronate (R07818, EC 3.2.1.31). Catalysed by beta-glucuronidase: 138196653, 138196654.
Step 9: (GlcA)1 (GlcNAc)1 (S)1 => (GlcA)1 (GlcNAc)1. G09660 + H2O <=> G02632 + Sulfate (R07819, EC 3.1.6.14). Catalysed by N-acetylglucosamine-6-sulfatase: gnsa (138192441), gnsb (138208382).

[Keratan sulfate degradation (module M00079, complete in this genome)]
Step 1: Keratan sulfate => (Gal)2 (GlcNAc)2 (S)3. Reaction R07805. No gene is listed for this step.
Step 2: (Gal)2 (GlcNAc)2 (S)3 => (Gal)2 (GlcNAc)2 (S)2. G01945 + H2O <=> G01977 + Sulfate (R07806, EC 3.1.6.4). Catalysed by N-acetylgalactosamine-6-sulfatase: galns (138212964).
Step 3: (Gal)2 (GlcNAc)2 (S)2 => (Gal)1 (GlcNAc)2 (S)2. G01977 + H2O <=> G13073 + D-Galactose (R07807, EC 3.2.1.23). Catalysed by beta-galactosidase: glb1 (138209450).
Step 4: (Gal)1 (GlcNAc)2 (S)2 => (Gal)1 (GlcNAc)2 (S)1. G13073 + H2O <=> G13074 + Sulfate (R07808, EC 3.1.6.14). Catalysed by N-acetylglucosamine-6-sulfatase: gnsa, gnsb.
Step 5: (Gal)1 (GlcNAc)2 (S)1 => (Gal)1 (GlcNAc)1 (S)1. G13074 + H2O <=> G01391 + N-Acetyl-D-glucosamine (R07809, EC 3.2.1.52). Catalysed by hexosaminidase: hexa (138206446), hexb (138209705).
* Alternative to steps 4-5: (Gal)1 (GlcNAc)2 (S)2 => (Gal)1 (GlcNAc)1 (S)1. G13073 + H2O <=> G01391 + N-Acetyl-D-glucosamine 6-sulfate (R07810, EC 3.2.1.52). Catalysed by hexosaminidase: hexa, hexb.

[Dermatan sulfate degradation (module M00076, complete in this genome)]
Step 1: Dermatan sulfate => (GalNAc)2 (GlcA)1 (LIdoA)1 (S)3. Reaction R07820. No gene is listed for this step.
Step 2: (GalNAc)2 (GlcA)1 (LIdoA)1 (S)3 => (GalNAc)2 (GlcA)1 (LIdoA)1 (S)2. G13041 + H2O <=> G13042 + Sulfate (R07821, EC 3.1.6.13). Catalysed by iduronate 2-sulfatase: ids.
Step 3: (GalNAc)2 (GlcA)1 (LIdoA)1 (S)2 => (GalNAc)2 (GlcA)1 (S)2. G13042 + H2O <=> G12336 + L-Iduronic acid (R07822, EC 3.2.1.76). Catalysed by L-iduronidase: idua.
Step 4: (GalNAc)2 (GlcA)1 (S)2 => (GalNAc)2 (GlcA)1 (S)1. G12336 + H2O <=> G13043 + Sulfate (R07823, EC 3.1.6.12). Catalysed by arylsulfatase B: arsb (138207533).
Step 5: (GalNAc)2 (GlcA)1 (S)1 => DWA-2. G13043 + H2O <=> DWA-2 + N-Acetylgalactosamine (R07824, EC 3.2.1.35). Catalysed by hyaluronoglucosaminidase: 138192812, hyal3 (138193425), hyal2b (138194712), hyal1 (138195680), hyal2a (138195695), 138202723, 138205923, 138206157, 138206246, hyal6 (138206278), hyal4 (138206310), 138206360.

[Further reactions]
* (GalNAc)2 (GlcA)1 (S)2 => DWA-2. G12336 + H2O <=> DWA-2 + N-Acetylgalactosamine 4-sulfate (R07825, EC 3.2.1.35). Catalysed by hyaluronoglucosaminidase: 138192812, hyal3, hyal2b, hyal1, hyal2a, 138202723, 138205923, 138206157, 138206246, hyal6, hyal4, 138206360.
* Hyaluronic acid => (GlcA)2 (GlcNAc)2. Hyaluronic acid + H2O <=> Hyaluronic acid + G00526 (R10905, EC 3.2.1.35). Catalysed by hyaluronoglucosaminidase: 138192812, hyal3, hyal2b, hyal1, hyal2a, 138202723, 138205923, 138206157, 138206246, hyal6, hyal4, 138206360.
* (GlcA)2 (GlcNAc)2 => (GlcA)1 (GlcNAc)2. G00526 + H2O <=> G00711 + D-Glucuronate (R10830, EC 3.2.1.31). Catalysed by beta-glucuronidase: 138196653, 138196654.

[Modules complete in this genome]
* Dermatan sulfate degradation (M00076)
* Chondroitin sulfate degradation (M00077)
* Heparan sulfate degradation (M00078)
* Keratan sulfate degradation (M00079)
